# Pyruvate metabolism - Neorickettsia helminthoeca
KEGG pathway nhm00620
Organism: Neorickettsia helminthoeca (Prokaryotes > Bacteria > Alphaproteobacteria > Neorickettsia)
Genes are placed on KEGG's reference pathway by orthology. The organism may not use every step.
Only part of this genome's gene assignments is listed here.
Class: Metabolism > Carbohydrate metabolism

CAM (Crassulacean acid metabolism), light (module M00169, complete in this genome)
Step 1: (S)-Malate <=> Pyruvate + CO2. (S)-Malate + NADP+ <=> Pyruvate + CO2 + NADPH + H+ (R00216, EC 1.1.1.40). Catalysed by malate dehydrogenase (oxaloacetate-decarboxylating)(NADP+): tme (NHE_0398).
Step 2: Pyruvate <=> Phosphoenolpyruvate. ATP + Pyruvate + Orthophosphate <=> AMP + Phosphoenolpyruvate + Diphosphate (R00206, EC 2.7.9.1). Catalysed by pyruvate, orthophosphate dikinase: ppdK (NHE_0354).

Further reactions
  Pyruvate + Thiamin diphosphate => 2-(alpha-Hydroxyethyl)thiamine diphosphate. Pyruvate + Thiamin diphosphate <=> 2-(alpha-Hydroxyethyl)thiamine diphosphate + CO2 (R00014, EC 1.2.4.1). Catalysed by pyruvate dehydrogenase E1 component subunit alpha: pdhA (NHE_0761); pyruvate dehydrogenase E1 component subunit beta: NHE_0710.
  2-(alpha-Hydroxyethyl)thiamine diphosphate + Enzyme N6-(lipoyl)lysine <=> [Dihydrolipoyllysine-residue acetyltransferase] S-acetyldihydrolipoyllysine + Thiamin diphosphate (R03270, EC 1.2.4.1). Catalysed by pyruvate dehydrogenase E1 component subunit alpha: pdhA; pyruvate dehydrogenase E1 component subunit beta: NHE_0710.
  [Dihydrolipoyllysine-residue acetyltransferase] S-acetyldihydrolipoyllysine <=> Acetyl-CoA + Enzyme N6-(dihydrolipoyl)lysine. Acetyl-CoA + Enzyme N6-(dihydrolipoyl)lysine <=> CoA + [Dihydrolipoyllysine-residue acetyltransferase] S-acetyldihydrolipoyllysine (R02569, EC 2.3.1.12). Catalysed by pyruvate dehydrogenase E2 component (dihydrolipoyllysine-residue acetyltransferase): NHE_0908.
  Oxaloacetate <=> (S)-Malate. (S)-Malate + NAD+ <=> Oxaloacetate + NADH + H+ (R00342, EC 1.1.1.37). Catalysed by malate dehydrogenase: mdh (NHE_0911).
  (S)-Malate <=> Fumarate. (S)-Malate <=> Fumarate + H2O (R01082, EC 4.2.1.2). Catalysed by fumarate hydratase, class II: fumC (NHE_0058).
  (R)-S-Lactoylglutathione => (R)-Lactate. (R)-S-Lactoylglutathione + H2O <=> Glutathione + (R)-Lactate (R01736, EC 3.1.2.6). Catalysed by hydroxyacylglutathione hydrolase: gloB (NHE_0478).

Modules complete in this genome
  CAM (Crassulacean acid metabolism), light (M00169)
